Malonyl-CoA biosynthesis in Furnarius figulus

Class: Lipid metabolism. Proteins placed by automatic annotation (unreviewed entries).

Other members. Genes: Acac (FURFIG_R11173, A0A7K5B135)
